MapMan bin: Lipid metabolism > sphingolipid metabolism > ceramide synthase
Species: Ostreococcus lucimarinus
Database: MapMan bin assignment (Mercator4 X4, Ensembl Plants 39)
Identifier: 5.4.5
Parent bin: Lipid metabolism > sphingolipid metabolism

Genes assigned to this bin (1):
- OSTLU_30392 (predicted protein)
